# Cysteine and methionine metabolism - Candidatus Arsenophonus nilaparvatae HZAU 001
KEGG pathway aniv00270
Organism: Candidatus Arsenophonus nilaparvatae HZAU 001
The steps and any description are KEGG's general ones. This genome's genes are matched to them by orthology.
Only part of this genome's gene assignments is listed here.
Class: Metabolism > Amino acid metabolism

## Reactions
- L-Methionine => S-Adenosyl-L-methionine. Orthophosphate + Diphosphate + S-Adenosyl-L-methionine <=> ATP + L-Methionine + H2O (R00177, EC 2.5.1.6). Catalysed by S-adenosylmethionine synthetase: metK (WH390_04350).
- 5'-Methylthioadenosine => 5-Methylthio-D-ribose. 5'-Methylthioadenosine + H2O <=> Adenine + 5-Methylthio-D-ribose (R01401, EC 3.2.2.9). Catalysed by adenosylhomocysteine nucleosidase: mtnN (WH390_00745).
- L-Aspartate => 4-Phospho-L-aspartate. ATP + L-Aspartate <=> ADP + 4-Phospho-L-aspartate (R00480, EC 2.7.2.4). Catalysed by bifunctional aspartokinase / homoserine dehydrogenase 1: thrA (WH390_08515).
- L-Aspartate 4-semialdehyde <=> L-Homoserine. L-Homoserine + NAD+ <=> L-Aspartate 4-semialdehyde + NADH + H+ (R01773, EC 1.1.1.3). Catalysed by bifunctional aspartokinase / homoserine dehydrogenase 1: thrA.
- L-Aspartate 4-semialdehyde <=> L-Homoserine. L-Homoserine + NADP+ <=> L-Aspartate 4-semialdehyde + NADPH + H+ (R01775, EC 1.1.1.3). Catalysed by bifunctional aspartokinase / homoserine dehydrogenase 1: thrA.
- S-Adenosyl-L-homocysteine => S-Ribosyl-L-homocysteine. S-Adenosyl-L-homocysteine + H2O <=> S-Ribosyl-L-homocysteine + Adenine (R00194, EC 3.2.2.9). Catalysed by adenosylhomocysteine nucleosidase: mtnN.
- (S)-2-Aminobutanoate => gamma-L-Glutamyl-L-2-aminobutyrate. ATP + L-Glutamate + (S)-2-Aminobutanoate <=> ADP + Orthophosphate + gamma-L-Glutamyl-L-2-aminobutyrate (R10993, EC 6.3.2.2). Catalysed by glutamate---cysteine ligase: gshA (WH390_01650).
